# Photosynthesis > photophosphorylation > chlororespiration > NADH dehydrogenase-like (NDH) complex > subcomplex A > component NdhH

Organism: Lotus japonicus
Source: MapMan bin assignment (MapMan store resource 543)

Genes assigned to this bin (2):
- lotjagi3g1v0031800
- ndhH (NADH dehydrogenase 49 kDa subunit)

Identifier: 1.1.8.1.2.1
Parent bin: Photosynthesis > photophosphorylation > chlororespiration > NADH dehydrogenase-like (NDH) complex > subcomplex A
